C5-Branched dibasic acid metabolism - Mycobacterium paraterrae
KEGG pathway mpaa00660
Organism: Mycobacterium paraterrae (Prokaryotes > Bacteria > Actinomycetota > Mycobacterium)
The steps and any description are KEGG's general ones. This genome's genes are matched to them by orthology.
Class: Metabolism > Carbohydrate metabolism

Isoleucine biosynthesis, pyruvate => 2-oxobutanoate (module M00535, partly present)
1. Pyruvate => (R)-2-Methylmalate. Reaction R07399. No gene is listed for this step.
2. (R)-2-Methylmalate <=> 2-Methylmaleate. (R)-2-Methylmalate <=> 2-Methylmaleate + H2O (R03896, EC 4.2.1.35). Catalysed by 3-isopropylmalate/(R)-2-methylmalate dehydratase large subunit: MKK62_08485, leuC (MKK62_16445); 3-isopropylmalate/(R)-2-methylmalate dehydratase small subunit: MKK62_08480, leuD (MKK62_16440).
3. 2-Methylmaleate <=> D-erythro-3-Methylmalate. 2-Methylmaleate + H2O <=> D-erythro-3-Methylmalate (R03898, EC 4.2.1.35). Catalysed by 3-isopropylmalate/(R)-2-methylmalate dehydratase large subunit: MKK62_08485, leuC; 3-isopropylmalate/(R)-2-methylmalate dehydratase small subunit: MKK62_08480, leuD.
4. D-erythro-3-Methylmalate <=> 2-Oxobutanoate. 2-Oxobutanoate + CO2 + NADH + H+ <=> D-erythro-3-Methylmalate + NAD+ (R00994, EC 1.1.1.85). Catalysed by 3-isopropylmalate dehydrogenase: MKK62_16480.

Further reactions
- Pyruvate => (S)-2-Acetolactate. (S)-2-Acetolactate + CO2 <=> 2 Pyruvate (R00226, EC 2.2.1.6). Catalysed by acetolactate synthase I/II/III large subunit: MKK62_02710, alsS (MKK62_13220), MKK62_16505, MKK62_19820, MKK62_23020, MKK62_23895; acetolactate synthase I/III small subunit: ilvN (MKK62_16500).
- (S)-2-Acetolactate => (R)-Acetoin. (S)-2-Acetolactate <=> (R)-Acetoin + CO2 (R02948, EC 4.1.1.5). Catalysed by acetolactate decarboxylase: budA (MKK62_13225).
- Itaconate <=> Itaconyl-CoA. ATP + Itaconate + CoA <=> ADP + Orthophosphate + Itaconyl-CoA (R02404, EC 6.2.1.5). Catalysed by succinyl-CoA synthetase alpha subunit: sucD (MKK62_04605); succinyl-CoA synthetase beta subunit: sucC (MKK62_04600).
- Itaconyl-CoA <=> Itaconate. Succinyl-CoA + Itaconate <=> Succinate + Itaconyl-CoA (R02407, EC 2.8.3.-). Catalysed by itaconate CoA-transferase: MKK62_03770.
- (S)-2-Methylmalate <=> (3S)-Citramalyl-CoA. Succinyl-CoA + (S)-2-Methylmalate <=> Succinate + (3S)-Citramalyl-CoA (R03154, EC 2.8.3.22). Catalysed by itaconate CoA-transferase: MKK62_03770.
